7-cyano-7-deazaguanine biosynthesis in Hominimerdicola alba 8

Class: Purine metabolism. Proteins placed by automatic annotation (unreviewed entries).

Member: 6-carboxytetrahydropterin synthase (EC 4.1.2.50). Genes: queD (CUS_5136, E9S9P0)
  7,8-dihydroneopterin 3'-triphosphate + H2O = 6-carboxy-5,6,7,8-tetrahydropterin + triphosphate + acetaldehyde + 2 H(+) [RHEA:27966]
Member: 7-carboxy-7-deazaguanine synthase (EC 4.3.99.3). Genes: queE (CUS_5137, E9S9P1)
  6-carboxy-5,6,7,8-tetrahydropterin + H(+) = 7-carboxy-7-carbaguanine + NH4(+) [RHEA:27974]
Member: 7-cyano-7-deazaguanine synthase (EC 6.3.4.20). Genes: queC (CUS_5139, E9S9P3)
  7-carboxy-7-carbaguanine + NH4(+) + 2 ATP = 7-cyano-7-carbaguanine + 2 AMP + 2 diphosphate + 2 H(+) [RHEA:27982]
